# Non-homologous end-joining - Lingula anatina
KEGG pathway lak03450
Organism: Lingula anatina (Eukaryotes > Animals > other Protostomes > Brachiopoda)
Genes are placed on KEGG's reference pathway by orthology. The organism may not use every step.
Class: Genetic Information Processing > Replication and repair

Genes
  106164611: X-ray repair cross-complementing protein 5-like [K10884]
  106164642: X-ray repair cross-complementing protein 6-like [K10884]
  106166217: X-ray repair cross-complementing protein 5 [K10885]
  106168581: X-ray repair cross-complementing protein 5 [K10885]
  106172594: protein artemis [K10887; EC 3.1.-.-]
  106169576: DNA-dependent protein kinase catalytic subunit-like [K06642; EC 2.7.11.1]
  106174393: DNA-dependent protein kinase catalytic subunit [K06642; EC 2.7.11.1]
  106181965: DNA polymerase lambda isoform X1 [K03512; EC 2.7.7.7, 4.2.99.-]
  106169975: DNA-directed DNA/RNA polymerase mu isoform X1 [K03513; EC 2.7.7.7]
  106165996: DNA ligase 4 [K10777; EC 6.5.1.1]
  106151554: DNA repair protein XRCC4 [K10886]
  106162524: non-homologous end-joining factor 1 isoform X1 [K10980]
  106168900: DNA repair protein RAD50 [K10866; EC 3.6.-.-]
  106156071: double-strand break repair protein MRE11 [K10865]
  LOC106159685 (106159685): flap endonuclease 1 [K04799; EC 3.1.-.-]
